L-phenylalanine degradation III

Organism: Zea mays CML322
Source: MaizeGDB_E2P2_CML322 E2P2 pathway table (computationally predicted pathway/genome database)

Identifier: PWY-5079
Synonyms: Ehrlich pathway
Pathway class: L-phenylalanine Degradation
Evidence in the reference record: computational

Summary (from the reference record of this pathway):
Summary from MetaCyc: While Saccharomyces cerevisiae can utilize only a limited range of carbon sources [PMID 1478472] it can obtain its nitrogen from many different sources, including most amino acids. The most common mechanism for retrieving the nitrogen from amino acids is transamination, using 2-oxoglutarate or other 2-oxo acids as amino acceptors. This process leaves the carbon skeleton of the amino acid intact, in the form of a 2-oxo acid. In a few cases the resulting 2-oxo acid can be directly fed into central metabolism (such as the case of L-alanine and its derived 2-keto acid, pyruvate). In most cases, though, the 2-oxo acids resulting from transamination are not intermediates of central metabolism, and are excreted from the cells after some transformation. An important and common pathway for catabolism of amino acids by yeast is the Ehrlich pathway. In this pathway, following transamination of an amino acid into the corresponding 2-oxo acid, the 2-oxo acid is decarboxylated to an aldehyde. Depending on the redox status of the cells [PMID 12902239], the aldehydes can then be either reduced (by alcohol dehydrogenases) to alcohols, which are called collectively "fusel alcohols", or oxidized by aldehyde dehydrogenases to organic acids (“fusel acids”) [PMID 15933030]. Aromatic amino acids, such as L-phenylalanine, can be used as a nitrogen source, but not as a carbon source. Following the transamination of L-phenylalanine to 2-oxo-3-phenylpropanoate, the 2-oxo acid is converted to phenylacetaldehyde and eventually 2-phenylethanol, which is excreted from the cell [PMID 12902239]. The first step is performed by either of two aromatic amino acid transaminases. aromatic amino acid aminotransferase II is the main catabolic enzyme, and accepts 2-oxo-3-phenylpropanoate, pyruvate or 4-hydroxyphenylpyruvate, but not 2-oxoglutarate, as the amino acceptor [PMID 6763508, 9491082]. However, a reaction utilizing 2-oxoglutarate as the amino acceptor has also been demonstrated, and is likely catalyzed by aromatic amino acid aminotransferase I [PMID 6763508, 9491082, 9491083]. Once transaminated, the 2-oxo acid is decarboxylated by either of four decarboxylases, although recent results suggest that the main decarboxylase performing this reaction in vivo is the CPLX-7007 encoded by the gene G-9197, whose expression increased 30-fold when L-phenylalanine replaced ammonia as the culture's nitrogen source [PMID 15933030]. The last step of this pathway can be performed by any of the yeast alcohol dehydrogenases [PMID 12499363].

Steps:
1. L-phenylalanine + pyruvate <=> 3-phenyl-2-oxopropanoate + L-alanine (EC 2.6.1.58; 2.6.1.58-RXN)
   no enzyme is linked to this step in the database
2. L-phenylalanine + 2-oxoglutarate <=> 3-phenyl-2-oxopropanoate + L-glutamate (EC 2.6.1.1, 2.6.1.57, 2.6.1.27; RXN-10814)
   enzyme: aspartate transaminase, encoded by Zm00025ab151780, Zm00025ab158040, Zm00025ab248350, Zm00025ab268610, Zm00025ab361830
3. 3-phenyl-2-oxopropanoate + H+ => phenylacetaldehyde + CO2 (EC 4.1.1.43; PHENYLPYRUVATE-DECARBOXYLASE-RXN)
   no enzyme is linked to this step in the database
   follows step 1
4. H+ + phenylacetaldehyde + NADH <=> 2-phenylethanol + NAD+ (EC 1.1.1.1; RXN-7700)
   enzyme: alcohol dehydrogenase, encoded by Zm00025ab007450, Zm00025ab007460, Zm00025ab027750, Zm00025ab027760, Zm00025ab058030, Zm00025ab175130, Zm00025ab192710, Zm00025ab269460

Genes (13): Zm00025ab151780, Zm00025ab158040, Zm00025ab248350, Zm00025ab268610, Zm00025ab361830, Zm00025ab007450, Zm00025ab007460, Zm00025ab027750, Zm00025ab027760, Zm00025ab058030, Zm00025ab175130, Zm00025ab192710, Zm00025ab269460
